Organism: Litoreibacter arenae DSM 19593. Proteins placed by automatic annotation (unreviewed entries).

Other members. Genes: thalar_00399 (S9S465)

Pathway: Calvin cycle (carbohydrate biosynthesis) in Litoreibacter arenae DSM 19593.
